# Cell cycle organisation > organellar DNA replication > genome stability maintenance > recombinase (RecA)

Organism: Citrus clementina
Source: MapMan bin assignment (PLAZA 5.0)

Genes assigned to this bin (4):
- LOC18031491 (DNA repair protein recA homolog 2, mitochondrial)
- Ciclev10006794m.g
- LOC18054489 (DNA repair protein recA homolog 3, mitochondrial)
- LOC18046169 (DNA repair protein recA homolog 1, chloroplastic)

Identifier: 13.5.8.1
Parent bin: Cell cycle organisation > organellar DNA replication > genome stability maintenance
